A KEGG organism pathway
Organism: Symbiopectobacterium purcellii (Prokaryotes > Bacteria > Enterobacteria > Symbiopectobacterium)
Derived from the reference map by orthology, which does not show that the pathway is active here.

## Reaction sequence 1
Step 1: Pyruvate => (S)-2-Acetolactate. (S)-2-Acetolactate + CO2 <=> 2 Pyruvate (R00226, EC 2.2.1.6). Catalysed by acetolactate synthase I/II/III large subunit: ilvI (K6K13_17990), ilvB (K6K13_18065), ilvG (K6K13_22350); acetolactate synthase I/III small subunit: ilvN (K6K13_17985), ilvN (K6K13_18070); acetolactate synthase II small subunit: ilvM (K6K13_22345).
Step 2: (S)-2-Acetolactate <=> 3-Hydroxy-3-methyl-2-oxobutanoic acid (R05071, EC 1.1.1.86). Catalysed by ketol-acid reductoisomerase: ilvC (K6K13_22305).
Step 3: 3-Hydroxy-3-methyl-2-oxobutanoic acid <=> (R)-2,3-Dihydroxy-3-methylbutanoate. (R)-2,3-Dihydroxy-3-methylbutanoate + NADP+ <=> 3-Hydroxy-3-methyl-2-oxobutanoic acid + NADPH + H+ (R04440, EC 1.1.1.86). Catalysed by ketol-acid reductoisomerase: ilvC.
  Alternative to steps 2-3: (S)-2-Acetolactate => (R)-2,3-Dihydroxy-3-methylbutanoate. (R)-2,3-Dihydroxy-3-methylbutanoate + NADP+ <=> (S)-2-Acetolactate + NADPH + H+ (R04439, EC 1.1.1.86). Catalysed by ketol-acid reductoisomerase: ilvC.
Step 4: (R)-2,3-Dihydroxy-3-methylbutanoate => 3-Methyl-2-oxobutanoic acid. (R)-2,3-Dihydroxy-3-methylbutanoate <=> 3-Methyl-2-oxobutanoic acid + H2O (R04441, EC 4.2.1.9). Catalysed by dihydroxy-acid dehydratase: ilvD (K6K13_20595), ilvD (K6K13_22335).
Step 5: 3-Methyl-2-oxobutanoic acid => L-Valine. L-Valine + 2-Oxoglutarate <=> 3-Methyl-2-oxobutanoic acid + L-Glutamate (R01214, EC 2.6.1.42). Catalysed by branched-chain amino acid aminotransferase: K6K13_22340.
Step 6: New starting compound: 2-Oxobutanoate => (S)-2-Aceto-2-hydroxybutanoate. Pyruvate + 2-Oxobutanoate <=> (S)-2-Aceto-2-hydroxybutanoate + CO2 (R08648, EC 2.2.1.6). Catalysed by acetolactate synthase I/II/III large subunit: ilvI, ilvB, ilvG; acetolactate synthase I/III small subunit: ilvN; acetolactate synthase II small subunit: ilvM.
Step 7: (S)-2-Aceto-2-hydroxybutanoate <=> (R)-3-Hydroxy-3-methyl-2-oxopentanoate (R05069, EC 1.1.1.86). Catalysed by ketol-acid reductoisomerase: ilvC.
Step 8: (R)-3-Hydroxy-3-methyl-2-oxopentanoate <=> (R)-2,3-Dihydroxy-3-methylpentanoate. (R)-2,3-Dihydroxy-3-methylpentanoate + NADP+ <=> (R)-3-Hydroxy-3-methyl-2-oxopentanoate + NADPH + H+ (R05068, EC 1.1.1.86). Catalysed by ketol-acid reductoisomerase: ilvC.
Step 9: (R)-2,3-Dihydroxy-3-methylpentanoate => (S)-3-Methyl-2-oxopentanoic acid. (R)-2,3-Dihydroxy-3-methylpentanoate <=> (S)-3-Methyl-2-oxopentanoic acid + H2O (R05070, EC 4.2.1.9). Catalysed by dihydroxy-acid dehydratase: ilvD.
Step 10: (S)-3-Methyl-2-oxopentanoic acid => L-Isoleucine. L-Isoleucine + 2-Oxoglutarate <=> (S)-3-Methyl-2-oxopentanoic acid + L-Glutamate (R02199, EC 2.6.1.42). Catalysed by branched-chain amino acid aminotransferase: K6K13_22340.

## Reaction sequence 2
Step 1: 3-Methyl-2-oxobutanoic acid + Acetyl-CoA => alpha-Isopropylmalate. alpha-Isopropylmalate + CoA <=> Acetyl-CoA + 3-Methyl-2-oxobutanoic acid + H2O (R01213, EC 2.3.3.13). Catalysed by 2-isopropylmalate synthase: leuA (K6K13_18005).
Step 2: alpha-Isopropylmalate <=> (2R,3S)-3-Isopropylmalate. alpha-Isopropylmalate <=> 2-Isopropylmaleate + H2O (R03968, EC 4.2.1.33). Catalysed by 3-isopropylmalate/(R)-2-methylmalate dehydratase large subunit: leuC (K6K13_18015); 3-isopropylmalate/(R)-2-methylmalate dehydratase small subunit: leuD (K6K13_18020). Then: (2R,3S)-3-Isopropylmalate <=> 2-Isopropylmaleate + H2O (R04001, EC 4.2.1.33). Catalysed by 3-isopropylmalate/(R)-2-methylmalate dehydratase large subunit: leuC; 3-isopropylmalate/(R)-2-methylmalate dehydratase small subunit: leuD.
Step 3: (2R,3S)-3-Isopropylmalate => 4-Methyl-2-oxopentanoate. (2R,3S)-3-Isopropylmalate + NAD+ <=> (2S)-2-Isopropyl-3-oxosuccinate + NADH + H+ (R04426, EC 1.1.1.85). Catalysed by 3-isopropylmalate dehydrogenase: leuB (K6K13_18010). Then: 4-Methyl-2-oxopentanoate + CO2 <=> (2S)-2-Isopropyl-3-oxosuccinate (R01652). Non-enzymatic.

## Reaction sequence 3 (genes listed for only part of it)
Step 1: Pyruvate => (R)-2-Methylmalate. Reaction R07399. No gene is listed for this step.
Step 2: (R)-2-Methylmalate => 2-Methylmaleate. (R)-2-Methylmalate <=> 2-Methylmaleate + H2O (R03896, EC 4.2.1.35). Catalysed by 3-isopropylmalate/(R)-2-methylmalate dehydratase large subunit: leuC; 3-isopropylmalate/(R)-2-methylmalate dehydratase small subunit: leuD.
Step 3: 2-Methylmaleate => D-erythro-3-Methylmalate. 2-Methylmaleate + H2O <=> D-erythro-3-Methylmalate (R03898, EC 4.2.1.35). Catalysed by 3-isopropylmalate/(R)-2-methylmalate dehydratase large subunit: leuC; 3-isopropylmalate/(R)-2-methylmalate dehydratase small subunit: leuD.
Step 4: D-erythro-3-Methylmalate => 2-Oxobutanoate. 2-Oxobutanoate + CO2 + NADH + H+ <=> D-erythro-3-Methylmalate + NAD+ (R00994, EC 1.1.1.85). Catalysed by 3-isopropylmalate dehydrogenase: leuB.

## Further reactions
  L-Threonine => 2-Oxobutanoate. L-Threonine <=> 2-Oxobutanoate + Ammonia (R00996, EC 4.3.1.19). Catalysed by threonine dehydratase: ilvA (K6K13_22330).
  3-Methyl-2-oxobutanoic acid <=> L-Valine. L-Valine + Pyruvate <=> 3-Methyl-2-oxobutanoic acid + L-Alanine (R01215, EC 2.6.1.66). Catalysed by valine--pyruvate aminotransferase: K6K13_20640; alanine-synthesizing transaminase: K6K13_14020.
  L-Leucine <=> 4-Methyl-2-oxopentanoate. L-Leucine + 2-Oxoglutarate <=> 4-Methyl-2-oxopentanoate + L-Glutamate (R01090, EC 2.6.1.42). Catalysed by branched-chain amino acid aminotransferase: K6K13_22340.

The pathway described above: Valine, leucine and isoleucine biosynthesis - Symbiopectobacterium purcellii
KEGG pathway sym00290
Class: Metabolism > Amino acid metabolism

## Modules complete in this genome
  Valine/isoleucine biosynthesis, pyruvate => valine / 2-oxobutanoate => isoleucine (M00019)
  Isoleucine biosynthesis, threonine => 2-oxobutanoate => isoleucine (M00570)
  Leucine biosynthesis, 2-oxoisovalerate => 2-oxoisocaproate (M00432)
